Organism: Blumeria hordei DH14. Proteins placed by automatic annotation (unreviewed entries).

Sub-pathway: FMN from riboflavin (ATP route)
Step 1 of 1: riboflavin kinase (EC 2.7.1.26). Genes: BGHDH14_bgh00295 (N1J9F5)
  riboflavin + ATP = FMN + ADP + H(+) [RHEA:14357]

Pathway: FMN biosynthesis (cofactor biosynthesis) in Blumeria hordei DH14.
